Amino acid metabolism > degradation > aromatic amino acid > tyrosine
Fragaria vesca, MapMan bin assignment (PLAZA 5.0)

Identifier: 4.2.8.4
Parent bin: Amino acid metabolism > degradation > aromatic amino acid
Child terms with annotated genes: Amino acid metabolism > degradation > aromatic amino acid > tyrosine > tyrosine aminotransferase (TAT) (3); Amino acid metabolism > degradation > aromatic amino acid > tyrosine > homogentisate dioxygenase (1); Amino acid metabolism > degradation > aromatic amino acid > tyrosine > maleylacetoacetate isomerase (2); Amino acid metabolism > degradation > aromatic amino acid > tyrosine > fumarylacetoacetate hydrolase (FAH) (1)

Amino acid metabolism > degradation > aromatic amino acid > tyrosine > tyrosine aminotransferase (TAT) (3):
- FvH4_6g26600
- FvH4_3g19340
- FvH4_6g26610

Amino acid metabolism > degradation > aromatic amino acid > tyrosine > homogentisate dioxygenase (1):
- FvH4_3g19020

Amino acid metabolism > degradation > aromatic amino acid > tyrosine > maleylacetoacetate isomerase (2):
FvH4_5g27160, FvH4_7g11880

Amino acid metabolism > degradation > aromatic amino acid > tyrosine > fumarylacetoacetate hydrolase (FAH) (1):
- FvH4_3g01030
